Organism: Solanum lycopersicum
Source: MapMan bin assignment (PLAZA 5.0)

Genes assigned to this bin (1):
- LOC101262800 (polynucleotide 5'-hydroxyl-kinase NOL9)

MapMan bin: Protein biosynthesis > ribosome biogenesis > rRNA biosynthesis > ITS2 rRNA removal > polynucleotide kinase (GRC3)
Identifier: 17.1.1.9.2
Parent bin: Protein biosynthesis > ribosome biogenesis > rRNA biosynthesis > ITS2 rRNA removal
